L-proline biosynthesis in Marinomonas pollencensis

Class: Amino-acid biosynthesis. Proteins placed by automatic annotation (unreviewed entries).

Sub-pathway: L-glutamate 5-semialdehyde from L-glutamate
Step 1 of 2: glutamate 5-kinase (EC 2.7.2.11). Genes: proB (DFP81_11676, A0A3E0DGV0)
  L-glutamate + ATP = L-glutamyl 5-phosphate + ADP [RHEA:14877]
Step 2 of 2: glutamate-5-semialdehyde dehydrogenase (EC 1.2.1.41). Genes: proA (DFP81_10479, A0A3E0DMZ3)
  L-glutamate 5-semialdehyde + phosphate + NADP(+) = L-glutamyl 5-phosphate + NADPH + H(+) [RHEA:19541]

Sub-pathway: L-proline from L-glutamate 5-semialdehyde
Step 1 of 1: pyrroline-5-carboxylate reductase (EC 1.5.1.2). Genes: proC (DFP81_10512, A0A3E0DN94)
  L-proline + NAD(+) = (S)-1-pyrroline-5-carboxylate + NADH + 2 H(+) [RHEA:14105]
  L-proline + NADP(+) = (S)-1-pyrroline-5-carboxylate + NADPH + 2 H(+) [RHEA:14109]
